UDP-N-acetyl-alpha-D-glucosamine biosynthesis in Lampropedia puyangensis

Class: Nucleotide-sugar biosynthesis. Proteins placed by automatic annotation (unreviewed entries).

Sub-pathway: UDP-N-acetyl-alpha-D-glucosamine from N-acetyl-alpha-D-glucosamine 1-phosphate
Step 1 of 1: UDP-N-acetylglucosamine diphosphorylase (EC 2.7.7.23); glucosamine-1-phosphate N-acetyltransferase (EC 2.3.1.157). Genes: glmU (E9531_11405, A0A4S8EZZ6)
  N-acetyl-alpha-D-glucosamine 1-phosphate + UTP + H(+) = UDP-N-acetyl-alpha-D-glucosamine + diphosphate [RHEA:13509]
  alpha-D-glucosamine 1-phosphate + acetyl-CoA = N-acetyl-alpha-D-glucosamine 1-phosphate + CoA + H(+) [RHEA:13725]
